# RNA biosynthesis > organelle machinery > RNA polymerase activities > plastid-encoded RNA polymerase (PEP) complex > essential co-factor components > component PAP7/TAC14

Organism: Aegilops tauschii
Source: MapMan bin assignment (PLAZA 5.0)

Genes assigned to this bin (1):
- AET1Gv21014300

Identifier: 15.6.1.2.2.7
Parent bin: RNA biosynthesis > organelle machinery > RNA polymerase activities > plastid-encoded RNA polymerase (PEP) complex > essential co-factor components
